Menaquinone biosynthesis in Aquiluna borgnonia

Class: Quinol/quinone metabolism. Proteins placed by automatic annotation (unreviewed entries).

Sub-pathway: menaquinol from 1,4-dihydroxy-2-naphthoate
Step 1 of 2: 1,4-dihydroxy-2-naphthoate polyprenyltransferase (EC 2.5.1.74). Genes: menA (HRU87_06325, A0A7D4TL10)
  an all-trans-polyprenyl diphosphate + 1,4-dihydroxy-2-naphthoate + H(+) = a 2-demethylmenaquinol + CO2 + diphosphate [RHEA:26478]
Step 2 of 2: demethylmenaquinone methyltransferase (EC 2.1.1.163). Genes: menG (HRU87_06295, A0A7D4PR46)
  a 2-demethylmenaquinol + S-adenosyl-L-methionine = a menaquinol + S-adenosyl-L-homocysteine + H(+) [RHEA:42640]

Not placed at a step:
Member: 2-succinyl-5-enolpyruvyl-6-hydroxy-3-cyclohexene-1-carboxylic-acid synthase (EC 2.2.1.9). Genes: menD (HRU87_06310, A0A7D4Q4R1)
  isochorismate + 2-oxoglutarate + H(+) = 5-enolpyruvoyl-6-hydroxy-2-succinyl-cyclohex-3-ene-1-carboxylate + CO2 [RHEA:25593]
Member: 1,4-dihydroxy-2-naphthoyl-CoA synthase (EC 4.1.3.36). Genes: menB (HRU87_06335, A0A7D4UDN2)
  2-succinylbenzoyl-CoA + H(+) = 1,4-dihydroxy-2-naphthoyl-CoA + H2O [RHEA:26562]
